A KEGG organism pathway
Organism: Sinocyclocheilus grahami (golden-line barbel) (Eukaryotes > Animals > Fishes > Cypriniformes)
The steps and any description are KEGG's general ones. This genome's genes are matched to them by orthology.

Interactions and regulation (reference wiring, genes placed by orthology):
- egf/107569836 [EGF] activates 107554803 [EGFR]/107566457 [EGFR]/107599721 [EGFR].
- 107554803 [EGFR]/107566457 [EGFR]/107599721 [EGFR] activates plcg1 group (plcg1, plcg2, 107562619 [PLCG1], 107587040 [PLCG2], 107587041 [PLCG2]), 107551841 [STAT5B] group (107551841 [STAT5B], 107568282 [STAT5B], 107560759 [STAT5B], 107556764 [STAT5B]), crk group (crk, 107589229 [CRK], 107592606 [CRK], 107591716 [CRK]) and shc1 group (shc1, shc2, 107582132 [SHC1], 107586398 [SHC2], 107585661 [SHC3], 107599382 [SHC3]) by phosphorylation.
- 107554803 [EGFR]/107566457 [EGFR]/107599721 [EGFR] activates 107590469 [SRC]/107558752 [SRC] and grb2a group (grb2a, 107602286 [GRB2], 107573530 [GRB2], 107583254 [GRB2]).
- plcg1 group is linked to camk2d2 group (camk2d2, camk2g1, camk2a, 107568545 [CAMK2], 107595950 [CAMK2], 107601404 [CAMK2], 107562980 [CAMK2], 107561529 [CAMK2], 107554545 [CAMK2], 107562154 [CAMK2], 107588949 [CAMK2], 107597268 [CAMK2], 107601773 [CAMK2]) via D-myo-Inositol 1,4,5-trisphosphate.
- plcg1 group is linked to prkcab group (prkcab, prkcaa, prkcb, prkcg, 107569462 [PRKCA], 107590404 [PRKCB], 107601253 [PRKCB], 107590741 [PRKCB], 107598407 [PRKCG]) via Diacylglycerol.
- 107590469 [SRC]/107558752 [SRC] activates 107552863 [PTK2]/107559761 [PTK2]/107587873 [PTK2] by phosphorylation.
- crk group activates abl1 group (abl1, 107577903 [ABL1], 107566858 [ABL1], 107603207 [ABL2], 107599009 [ABL2]).
- shc1 group activates grb2a group.
- grb2a group activates 107571995 [SOS] group (107571995 [SOS], 107602966 [SOS], 107553213 [SOS], 107562482 [SOS]).
- 107571995 [SOS] group activates 107562835 [HRAS] group (107562835 [HRAS], 107558311 [HRAS], 107600445 [HRAS], 107596435 [HRAS], 107567516 [KRAS], 107549277 [KRAS], 107560753 [KRAS], 107595236 [KRAS], 107598969 [NRAS], 107566814 [NRAS]).
- 107562835 [HRAS] group activates braf group (braf, raf1b, raf1a, 107560707 [BRAF], 107571214 [RAF1], 107592338 [ARAF], 107595004 [ARAF]).
- braf group activates map2k2a group (map2k2a, 107583767 [MAP2K1], 107596971 [MAP2K1], 107575785 [MAP2K2], 107596877 [MAP2K2], 107552672 [MAP2K2]) by phosphorylation.
- map2k2a group activates 107590568 [ERK] group (107590568 [ERK], 107599610 [ERK], 107599134 [ERK], 107567791 [ERK]) by phosphorylation.
- 107590568 [ERK] group activates mycb/myca/107558335 [MYC] and elk1 by phosphorylation.
- grb2a group activates gab1/107598765 [GAB1].
- gab1/107598765 [GAB1] activates pik3ca group (pik3ca, pik3cb, pik3cd, pik3r3b, pik3r1, pik3r3a, 107551780 [PIK3CA_B_D], 107571432 [PIK3CA_B_D], 107571564 [PIK3CA_B_D], 107598784 [PIK3CA_B_D], 107550618 [PIK3R1_2_3], 107586063 [PIK3R1_2_3], 107556985 [PIK3R1_2_3], 107600587 [PIK3R1_2_3]).
- pik3ca group is linked to akt1 group (akt1, akt2l, akt2, akt3, akt3b, 107550532 [AKT], 107598536 [AKT], 107565462 [AKT], 107585271 [AKT], 107572728 [AKT], 107572734 [AKT]) via Phosphatidylinositol-3,4,5-trisphosphate.
- akt1 group activates 107594963 [MTOR]/107564227 [MTOR] by phosphorylation.
- akt1 group inhibits badb group (badb, 107588192 [BAD], 107559611 [BAD], 107568298 [BAD], 107567912 [BAD], 107567916 [BAD]), gsk3ba/107551994 [GSK3B]/107569048 [GSK3B], cdkn1bb group (cdkn1bb, cdkn1ba, 107590325 [CDKN1B], 107558598 [CDKN1B]) and 107569753 [CDKN1A] group (107569753 [CDKN1A], 107572358 [CDKN1A], 107601015 [CDKN1A], 107562144 [CDKN1A]) by phosphorylation.
- 107594963 [MTOR]/107564227 [MTOR] activates rps6kb1a group (rps6kb1a, 107576702 [RPS6KB], 107582630 [RPS6KB], 107597508 [RPS6KB]) by phosphorylation.
- 107594963 [MTOR]/107564227 [MTOR] inhibits 107589258 [EIF4EBP1]/107591688 [EIF4EBP1] by phosphorylation.
- 107554803 [EGFR]/107566457 [EGFR]/107599721 [EGFR] activates plcg1 group, cbl group (cbl, 107601723 [CBL], 107548831 [CBLB], 107576804 [CBLB]), 107551841 [STAT5B] group and crk group by phosphorylation.
- 107554803 [EGFR]/107566457 [EGFR]/107599721 [EGFR] activates 107590469 [SRC]/107558752 [SRC] and grb2a group.
- 107554803 [EGFR]/107566457 [EGFR]/107599721 [EGFR] acts indirectly on nck2a group (nck2a, 107588047 [NCK1], 107600141 [NCK1], 107550612 [NCK1], 107585026 [NCK1], 107571035 [NCK2], 107551075 [NCK2], 107559915 [NCK2], 107596325 [NCK2]).
- nck2a group activates pak1 group (pak1, pak2, pak5, pak6b, pak6, 107591323 [PAK2], 107557297 [PAK2], 107599100 [PAK2], 107566210 [PAK3], 107592622 [PAK4], 107585589 [PAK4], 107557903 [PAK5], 107552880 [PAK6], 107564586 [PAK6]).
- pak1 group acts indirectly on map2k4b group (map2k4b, map2k7, 107570719 [MAP2K4], 107575628 [MAP2K4], 107601595 [MAP2K4], 107602992 [MAP2K7]).
- map2k4b group activates mapk10 group (mapk10, mapk8a, mapk8b, 107566214 [JNK], 107584639 [JNK], 107548633 [JNK], 107590058 [JNK]) by phosphorylation.
- mapk10 group activates june/107581481 [JUN]/107597804 [JUN] and elk1 by phosphorylation.
- tgfa activates 107554803 [EGFR]/107566457 [EGFR]/107599721 [EGFR].
- btc activates 107554803 [EGFR]/107566457 [EGFR]/107599721 [EGFR], the complex of 107556197 [ERBB4] group (107556197 [ERBB4], 107557316 [ERBB4], 107565289 [ERBB4], 107555909 [ERBB4], 107556266 [ERBB4], 107590690 [ERBB4]) + 107556197 [ERBB4] group and 107556197 [ERBB4] group.
- 107556197 [ERBB4] group activates shc1 group by phosphorylation.
- 107556197 [ERBB4] group activates grb2a group and pik3ca group.
- 107556197 [ERBB4] group activates 107551841 [STAT5B] group by phosphorylation.
- 107557065 [HBEGF] group (107557065 [HBEGF], 107559299 [HBEGF], 107587125 [HBEGF], 107590028 [HBEGF]) activates 107554803 [EGFR]/107566457 [EGFR]/107599721 [EGFR] and 107556197 [ERBB4] group.
- erbb2/107573419 [ERBB2] activates shc1 group by phosphorylation.
- erbb2/107573419 [ERBB2] activates grb2a group.
- 107564117 [NRG1]/107575152 [NRG1] activates the complex of erbb3b group (erbb3b, erbb3a, 107551889 [ERBB3], 107591118 [ERBB3]) + erbb3b group, erbb3b group and 107556197 [ERBB4] group.
- erbb3b group activates pik3ca group.
- nrg2b group (nrg2b, 107559265 [NRG2], 107560662 [NRG2], 107557058 [NRG2]) activates erbb3b group and 107556197 [ERBB4] group.
- The complex of erbb3b group + erbb2/107573419 [ERBB2] activates shc1 group by phosphorylation.
- The complex of erbb3b group + erbb2/107573419 [ERBB2] activates grb2a group.
- nrg3b group (nrg3b, 107563798 [NRG3], 107557971 [NRG3], 107555324 [NRG3]) activates 107556197 [ERBB4] group.
- 107589359 [NRG4]/107557989 [NRG4] activates 107556197 [ERBB4] group.
- The complex of 107556197 [ERBB4] group + erbb2/107573419 [ERBB2] activates shc1 group by phosphorylation.
- The complex of 107556197 [ERBB4] group + erbb2/107573419 [ERBB2] activates grb2a group and pik3ca group.

Genes:
- egf (107602591): pro-epidermal growth factor-like [K04357]
- 107569836: pro-epidermal growth factor-like [K04357]
- tgfa (107568177): protransforming growth factor alpha isoform X1 [K08774]
- 107554803: epidermal growth factor receptor-like isoform X1 [K04361; EC 2.7.10.1]
- 107566457: epidermal growth factor receptor-like [K04361; EC 2.7.10.1]
- 107599721: epidermal growth factor receptor-like [K04361; EC 2.7.10.1]
- erbb2 (107560555): receptor tyrosine-protein kinase erbB-2-like [K05083; EC 2.7.10.1]
- 107573419: receptor tyrosine-protein kinase erbB-2-like [K05083; EC 2.7.10.1]
- plcg1 (107557477): 1-phosphatidylinositol 4,5-bisphosphate phosphodiesterase gamma-1-like [K01116; EC 3.1.4.11]
- 107562619: 1-phosphatidylinositol 4,5-bisphosphate phosphodiesterase gamma-1-like [K01116; EC 3.1.4.11]
- 107587040: 1-phosphatidylinositol 4,5-bisphosphate phosphodiesterase gamma-2-like [K05859; EC 3.1.4.11]
- 107587041: 1-phosphatidylinositol 4,5-bisphosphate phosphodiesterase gamma-2-like [K05859; EC 3.1.4.11]
- plcg2 (107559804): 1-phosphatidylinositol 4,5-bisphosphate phosphodiesterase gamma-2 [K05859; EC 3.1.4.11]
- 107568545: calcium/calmodulin-dependent protein kinase type II subunit gamma-like [K04515; EC 2.7.11.17]
- camk2d2 (107563926): calcium/calmodulin-dependent protein kinase type II delta 2 chain isoform X1 [K04515; EC 2.7.11.17]
- 107595950: calcium/calmodulin-dependent protein kinase type II subunit gamma-like [K04515; EC 2.7.11.17]
- 107601404: calcium/calmodulin-dependent protein kinase type II subunit gamma-like [K04515; EC 2.7.11.17]
- camk2g1 (107561852): calcium/calmodulin-dependent protein kinase type II subunit gamma isoform X1 [K04515; EC 2.7.11.17]
- 107562980: calcium/calmodulin-dependent protein kinase type II delta 2 chain-like [K04515; EC 2.7.11.17]
- camk2a (107581888): calcium/calmodulin-dependent protein kinase type II subunit alpha [K04515; EC 2.7.11.17]
- 107561529: calcium/calmodulin-dependent protein kinase type II delta 1 chain [K04515; EC 2.7.11.17]
- 107554545: calcium/calmodulin-dependent protein kinase type II delta chain isoform X1 [K04515; EC 2.7.11.17]
- 107562154: calcium/calmodulin-dependent protein kinase type II subunit alpha-like [K04515; EC 2.7.11.17]
- 107588949: calcium/calmodulin-dependent protein kinase type II subunit beta-like isoform X1 [K04515; EC 2.7.11.17]
- 107597268: calcium/calmodulin-dependent protein kinase type II subunit beta-like isoform X1 [K04515; EC 2.7.11.17]
- 107601773: calcium/calmodulin-dependent protein kinase type II subunit gamma-like [K04515; EC 2.7.11.17]
- prkcab (107556610): protein kinase C alpha type-like isoform X1 [K02677; EC 2.7.11.13]
- 107569462: protein kinase C alpha type [K02677; EC 2.7.11.13]
- prkcaa (107586338): protein kinase C alpha type-like [K02677; EC 2.7.11.13]
- 107590404: protein kinase C beta type-like isoform X1 [K19662; EC 2.7.11.13]
- 107601253: protein kinase C beta type isoform X1 [K19662; EC 2.7.11.13]
- prkcb (107564527): protein kinase C beta type isoform X1 [K19662; EC 2.7.11.13]
- 107590741: protein kinase C beta type-like [K19662; EC 2.7.11.13]
- prkcg (107549470): protein kinase C alpha type-like [K19663; EC 2.7.11.13]
- 107598407: LOW QUALITY PROTEIN: protein kinase C gamma type-like [K19663; EC 2.7.11.13]
- cbl (107585540): E3 ubiquitin-protein ligase CBL isoform X1 [K04707; EC 2.3.2.27]
- 107601723: E3 ubiquitin-protein ligase CBL-like isoform X1 [K04707; EC 2.3.2.27]
- 107548831: E3 ubiquitin-protein ligase CBL-B-like [K22517; EC 2.3.2.27]
- 107576804: E3 ubiquitin-protein ligase CBL-B-like [K22517; EC 2.3.2.27]
- 107551841: signal transducer and activator of transcription 5B-like [K11224]
- 107568282: signal transducer and activator of transcription 5B-like [K11224]
- 107560759: signal transducer and activator of transcription 5B-like [K11224]
- 107556764: signal transducer and activator of transcription 5B-like [K11224]
- 107590469: proto-oncogene tyrosine-protein kinase Src isoform X1 [K05704; EC 2.7.10.2]
- 107558752: proto-oncogene tyrosine-protein kinase Src-like isoform X1 [K05704; EC 2.7.10.2]
- 107552863: focal adhesion kinase 1-like isoform X1 [K05725; EC 2.7.10.2]
- 107559761: focal adhesion kinase 1-like isoform X1 [K05725; EC 2.7.10.2]
- 107587873: focal adhesion kinase 1-like [K05725; EC 2.7.10.2]
- 107589229: C-crk adapter molecule crk [K04438]
- 107592606: C-crk adapter molecule crk [K04438]
- 107591716: C-crk adapter molecule crk [K04438]
- crk (107585573): C-crk adapter molecule crk [K04438]
- abl1 (107597931): tyrosine-protein kinase ABL1-like isoform X1 [K06619; EC 2.7.10.2]
- 107577903: tyrosine-protein kinase ABL1-like [K06619; EC 2.7.10.2]
- 107566858: tyrosine-protein kinase ABL1-like [K06619; EC 2.7.10.2]
- 107603207: Abelson tyrosine-protein kinase 2-like [K08887; EC 2.7.10.2]
- 107599009: Abelson tyrosine-protein kinase 2-like isoform X1 [K08887; EC 2.7.10.2]
- 107588047: cytoplasmic protein NCK1-like isoform X1 [K07365]
- 107600141: cytoplasmic protein NCK1-like isoform X1 [K07365]
- 107550612: cytoplasmic protein NCK1-like isoform X1 [K07365]
- 107585026: cytoplasmic protein NCK1-like [K07365]
- 107571035: cytoplasmic protein NCK2-like [K19862]
- nck2a (107602910): cytoplasmic protein NCK2-like isoform X1 [K19862]
- 107551075: cytoplasmic protein NCK2-like [K19862]
- 107559915: cytoplasmic protein NCK2-like [K19862]
- 107596325: cytoplasmic protein NCK2-like [K19862]
- pak1 (107594372): serine/threonine-protein kinase PAK 1 isoform X1 [K04409; EC 2.7.11.1]
- 107591323: serine/threonine-protein kinase PAK 2-like [K04410; EC 2.7.11.1]
- 107557297: serine/threonine-protein kinase PAK 2-like [K04410; EC 2.7.11.1]
- pak2 (107574590): serine/threonine-protein kinase PAK 2 [K04410; EC 2.7.11.1]
- 107599100: serine/threonine-protein kinase PAK 2-like [K04410; EC 2.7.11.1]
- 107566210: serine/threonine-protein kinase PAK 3 isoform X1 [K05733; EC 2.7.11.1]
- 107592622: serine/threonine-protein kinase PAK 4-like isoform X1 [K05734; EC 2.7.11.1]
- 107585589: serine/threonine-protein kinase PAK 4-like isoform X1 [K05734; EC 2.7.11.1]
- pak5 (107564328): serine/threonine-protein kinase PAK 7 isoform X1 [K05736; EC 2.7.11.1]
- 107557903: serine/threonine-protein kinase PAK 7-like isoform X1 [K05736; EC 2.7.11.1]
- 107552880: serine/threonine-protein kinase PAK 6-like [K05735; EC 2.7.11.1]
- pak6b (107557016): serine/threonine-protein kinase PAK 6-like [K05735; EC 2.7.11.1]
- pak6 (107560170): serine/threonine-protein kinase PAK 6 [K05735; EC 2.7.11.1]
- 107564586: serine/threonine-protein kinase PAK 6-like isoform X1 [K05735; EC 2.7.11.1]
- 107570719: dual specificity mitogen-activated protein kinase kinase 4-like isoform X1 [K04430; EC 2.7.12.2]
- 107575628: dual specificity mitogen-activated protein kinase kinase 4-like [K04430; EC 2.7.12.2]
- 107601595: dual specificity mitogen-activated protein kinase kinase 4 [K04430; EC 2.7.12.2]
- map2k4b (107556463): dual specificity mitogen-activated protein kinase kinase 4-like isoform X1 [K04430; EC 2.7.12.2]
- 107602992: dual specificity mitogen-activated protein kinase kinase 7-like [K04431; EC 2.7.12.2]
- map2k7 (107567797): dual specificity mitogen-activated protein kinase kinase 7 [K04431; EC 2.7.12.2]
- 107566214: mitogen-activated protein kinase 9-like isoform X1 [K04440; EC 2.7.11.24]
- mapk10 (107565387): mitogen-activated protein kinase 10 isoform X1 [K04440; EC 2.7.11.24]
- 107584639: mitogen-activated protein kinase 10-like [K04440; EC 2.7.11.24]
- mapk8a (107588610): mitogen-activated protein kinase 8B isoform X1 [K04440; EC 2.7.11.24]
- 107548633: mitogen-activated protein kinase 8B isoform X1 [K04440; EC 2.7.11.24]
- 107590058: mitogen-activated protein kinase 9-like [K04440; EC 2.7.11.24]
- mapk8b (107571265): mitogen-activated protein kinase 8 isoform X1 [K04440; EC 2.7.11.24]
- 107581481: transcription factor AP-1 [K04448]
- 107597804: transcription factor AP-1 [K04448]
- june (107563389): transcription factor AP-1 [K04448]
- elk1 (107584885): ETS domain-containing protein Elk-1 [K04375]
- btc (107591748): probetacellulin-like isoform X1 [K09783]
- 107557065: proheparin-binding EGF-like growth factor [K08523]
- 107559299: proheparin-binding EGF-like growth factor [K08523]
- 107587125: proheparin-binding EGF-like growth factor [K08523]
- 107590028: proheparin-binding EGF-like growth factor [K08523]
- 107551889: receptor tyrosine-protein kinase erbB-3-like [K05084; EC 2.7.10.1]
- erbb3b (107593907): receptor tyrosine-protein kinase erbB-3-like isoform X1 [K05084; EC 2.7.10.1]
- erbb3a (107581402): receptor tyrosine-protein kinase erbB-3-like [K05084; EC 2.7.10.1]
- 107591118: receptor tyrosine-protein kinase erbB-3-like [K05084; EC 2.7.10.1]
- 107564117: pro-neuregulin-1, membrane-bound isoform-like [K05455]
- 107575152: pro-neuregulin-1, membrane-bound isoform-like isoform X1 [K05455]
- 107559265: pro-neuregulin-2, membrane-bound isoform-like [K05456]
- nrg2b (107589101): pro-neuregulin-2, membrane-bound isoform-like [K05456]
- 107560662: pro-neuregulin-2, membrane-bound isoform-like isoform X1 [K05456]
- 107557058: pro-neuregulin-2, membrane-bound isoform-like isoform X1 [K05456]
- 107556197: receptor tyrosine-protein kinase erbB-4-like [K05085; EC 2.7.10.1]
- 107557316: receptor tyrosine-protein kinase erbB-4-like [K05085; EC 2.7.10.1]
- 107565289: LOW QUALITY PROTEIN: receptor tyrosine-protein kinase erbB-4-like [K05085; EC 2.7.10.1]
- 107555909: receptor tyrosine-protein kinase erbB-4-like [K05085; EC 2.7.10.1]
- 107556266: receptor tyrosine-protein kinase erbB-4-like [K05085; EC 2.7.10.1]
- 107590690: receptor tyrosine-protein kinase erbB-4-like [K05085; EC 2.7.10.1]
- shc1 (107594952): SHC-transforming protein 1 isoform X1 [K06279]
- 107582132: SHC-transforming protein 1 [K06279]
- shc2 (107593314): SHC-transforming protein 2 [K17447]
- 107586398: SHC-transforming protein 2 [K17447]
- 107585661: SHC-transforming protein 3 [K17448]
- 107599382: SHC-transforming protein 3 [K17448]
- 107602286: growth factor receptor-bound protein 2 [K04364]
- 107573530: growth factor receptor-bound protein 2 [K04364]
- grb2a (107561023): growth factor receptor-bound protein 2 [K04364]
- 107583254: growth factor receptor-bound protein 2 [K04364]
- 107571995: son of sevenless [K03099]
- 107602966: son of sevenless [K03099]
- 107553213: son of sevenless [K03099]
- 107562482: son of sevenless [K03099]
- 107562835: GTPase HRas-like isoform X1 [K02833]
- 107558311: GTPase HRas-like [K02833]
- 107600445: GTPase HRas-like [K02833]
- 107596435: GTPase HRas isoform X1 [K02833]
- 107567516: GTPase HRas-like [K07827]
- 107549277: ras-like protein isoform X1 [K07827]
- 107560753: GTPase HRas-like [K07827]
- 107595236: ras-like protein isoform X1 [K07827]
- 107598969: GTPase NRas-like [K07828]
- 107566814: GTPase NRas [K07828]
- 107592338: serine/threonine-protein kinase A-Raf-like [K08845; EC 2.7.11.1]
- 107595004: serine/threonine-protein kinase A-Raf-like [K08845; EC 2.7.11.1]
- 107560707: serine/threonine-protein kinase B-raf-like [K04365; EC 2.7.11.1]
- braf (107594271): serine/threonine-protein kinase B-raf isoform X1 [K04365; EC 2.7.11.1]
- raf1b (107564278): RAF proto-oncogene serine/threonine-protein kinase [K04366; EC 2.7.11.1]
- 107571214: RAF proto-oncogene serine/threonine-protein kinase-like isoform X1 [K04366; EC 2.7.11.1]
- raf1a (107555780): RAF proto-oncogene serine/threonine-protein kinase-like [K04366; EC 2.7.11.1]
- 107583767: dual specificity mitogen-activated protein kinase kinase 1-like [K04368; EC 2.7.12.2]
- 107596971: dual specificity mitogen-activated protein kinase kinase 1 [K04368; EC 2.7.12.2]
- 107575785: dual specificity mitogen-activated protein kinase kinase 2-like [K04369; EC 2.7.12.2]
- 107596877: dual specificity mitogen-activated protein kinase kinase 2-like [K04369; EC 2.7.12.2]
- 107552672: dual specificity mitogen-activated protein kinase kinase 2-like [K04369; EC 2.7.12.2]
- map2k2a (107586388): dual specificity mitogen-activated protein kinase kinase 2 [K04369; EC 2.7.12.2]
- 107590568: mitogen-activated protein kinase 1-like [K04371; EC 2.7.11.24]
- 107599610: mitogen-activated protein kinase 1 [K04371; EC 2.7.11.24]
- 107599134: mitogen-activated protein kinase 1-like [K04371; EC 2.7.11.24]
- 107567791: mitogen-activated protein kinase 1-like [K04371; EC 2.7.11.24]
- mycb (107584016): Myc proto-oncogene protein [K04377]
- 107558335: Myc proto-oncogene protein [K04377]
- myca (107589955): Myc proto-oncogene protein [K04377]
- gab1 (107550557): GRB2-associated-binding protein 1 isoform X1 [K09593]
- 107598765: GRB2-associated-binding protein 1-like [K09593]
- 107563798: pro-neuregulin-3, membrane-bound isoform-like [K05457]
- nrg3b (107566665): pro-neuregulin-3, membrane-bound isoform-like [K05457]
- 107557971: pro-neuregulin-3, membrane-bound isoform-like [K05457]
- 107555324: pro-neuregulin-3, membrane-bound isoform-like [K05457]
- 107589359: pro-neuregulin-4, membrane-bound isoform-like [K05458]
- 107557989: pro-neuregulin-4, membrane-bound isoform-like [K05458]
- pik3ca (107574159): phosphatidylinositol 4,5-bisphosphate 3-kinase catalytic subunit alpha isoform [K00922; EC 2.7.1.153]
- pik3cb (107567258): phosphatidylinositol 4,5-bisphosphate 3-kinase catalytic subunit beta isoform-like isoform X1 [K00922; EC 2.7.1.153]
- 107551780: phosphatidylinositol 4,5-bisphosphate 3-kinase catalytic subunit alpha isoform-like [K00922; EC 2.7.1.153]
- 107571432: phosphatidylinositol 4,5-bisphosphate 3-kinase catalytic subunit alpha isoform-like [K00922; EC 2.7.1.153]
- 107571564: phosphatidylinositol 4,5-bisphosphate 3-kinase catalytic subunit delta isoform-like [K00922; EC 2.7.1.153]
- pik3cd (107586517): phosphatidylinositol 4,5-bisphosphate 3-kinase catalytic subunit delta isoform [K00922; EC 2.7.1.153]
- 107598784: phosphatidylinositol 4,5-bisphosphate 3-kinase catalytic subunit beta isoform-like isoform X1 [K00922; EC 2.7.1.153]
- 107550618: phosphoinositide-3-kinase regulatory subunit alpha/beta/delta [K02649]
- pik3r3b (107594617): phosphoinositide-3-kinase regulatory subunit alpha/beta/delta [K02649]
- 107586063: phosphoinositide-3-kinase regulatory subunit alpha/beta/delta [K02649]
- pik3r1 (107595995): phosphoinositide-3-kinase regulatory subunit alpha/beta/delta [K02649]
- 107556985: phosphoinositide-3-kinase regulatory subunit alpha/beta/delta [K02649]
- 107600587: phosphoinositide-3-kinase regulatory subunit alpha/beta/delta [K02649]
- pik3r3a (107593753): phosphoinositide-3-kinase regulatory subunit alpha/beta/delta [K02649]
- akt1 (107564028): RAC-alpha serine/threonine-protein kinase [K04456; EC 2.7.11.1]
- 107550532: RAC-alpha serine/threonine-protein kinase-like [K04456; EC 2.7.11.1]
- akt2l (107565536): RAC-beta serine/threonine-protein kinase-like [K04456; EC 2.7.11.1]
- akt2 (107557843): RAC-beta serine/threonine-protein kinase-like [K04456; EC 2.7.11.1]
- 107598536: RAC-alpha serine/threonine-protein kinase-like [K04456; EC 2.7.11.1]
- akt3 (107587842): RAC-gamma serine/threonine-protein kinase [K04456; EC 2.7.11.1]
- 107565462: RAC-alpha serine/threonine-protein kinase [K04456; EC 2.7.11.1]
- 107585271: RAC-gamma serine/threonine-protein kinase-like [K04456; EC 2.7.11.1]
- 107572728: RAC-beta serine/threonine-protein kinase [K04456; EC 2.7.11.1]
- 107572734: RAC-alpha serine/threonine-protein kinase-like [K04456; EC 2.7.11.1]
- akt3b (107594289): RAC-gamma serine/threonine-protein kinase-like [K04456; EC 2.7.11.1]
- 107594963: serine/threonine-protein kinase mTOR-like [K07203; EC 2.7.11.1]
- 107564227: serine/threonine-protein kinase mTOR [K07203; EC 2.7.11.1]
- 107576702: ribosomal protein S6 kinase beta-1-like [K04688; EC 2.7.11.1]
- 107582630: ribosomal protein S6 kinase beta-1-like [K04688; EC 2.7.11.1]
- rps6kb1a (107548877): ribosomal protein S6 kinase beta-1-like [K04688; EC 2.7.11.1]
- 107597508: ribosomal protein S6 kinase beta-1-like [K04688; EC 2.7.11.1]
- 107589258: eukaryotic translation initiation factor 4E-binding protein 2-like [K07205]
- 107591688: eukaryotic translation initiation factor 4E-binding protein 2-like [K07205]
- 107588192: Bcl-2-antagonist of cell death [K02158]
- 107559611: Bcl-2-antagonist of cell death [K02158]
- 107568298: Bcl-2-antagonist of cell death [K02158]
- badb (107562077): Bcl-2-antagonist of cell death [K02158]
- 107567912: Bcl-2-antagonist of cell death [K02158]
- 107567916: Bcl-2-antagonist of cell death [K02158]
- 107551994: glycogen synthase kinase-3 beta isoform X1 [K03083; EC 2.7.11.26]
- gsk3ba (107559500): glycogen synthase kinase-3 beta-like isoform X1 [K03083; EC 2.7.11.26]
- 107569048: glycogen synthase kinase-3 beta-like isoform X1 [K03083; EC 2.7.11.26]
- cdkn1bb (107549588): cyclin-dependent kinase inhibitor 1B-like [K06624]
- cdkn1ba (107553888): cyclin-dependent kinase inhibitor 1B-like [K06624]
- 107590325: cyclin-dependent kinase inhibitor 1B-like [K06624]
- 107558598: cyclin-dependent kinase inhibitor 1B-like [K06624]
- 107569753: cyclin-dependent kinase inhibitor 1A [K06625]
- 107572358: cyclin-dependent kinase inhibitor 1A [K06625]
- 107601015: cyclin-dependent kinase inhibitor 1A [K06625]
- 107562144: cyclin-dependent kinase inhibitor 1A [K06625]

Compounds on the reference map, across all species:
Calcium cation; Diacylglycerol; D-myo-Inositol 1,4,5-trisphosphate; Phosphatidylinositol-3,4,5-trisphosphate

Name of this pathway: ErbB signaling pathway - Sinocyclocheilus grahami (golden-line barbel)
KEGG pathway sgh04012
Class: Environmental Information Processing > Signal transduction

The ErbB family of receptor tyrosine kinases (RTKs) couples binding of extracellular growth factor ligands to intracellular signaling pathways regulating diverse biologic responses, including proliferation, differentiation, cell motility, and survival. Ligand binding to the four closely related members of this RTK family -epidermal growth factor receptor (EGFR, also known as ErbB-1 or HER1), ErbB-2 (HER2), ErbB-3 (HER3), and ErbB-4 (HER4)-induces the formation of receptor homo- and heterodimers and the activation of the intrinsic kinase domain, resulting in phosphorylation on specific tyrosine residues (pY) within the cytoplasmic tail. Signaling effectors containing binding pockets for pY-containing peptides are recruited to activated receptors and induce the various signaling pathways. The Shc- and/or Grb2-activated mitogen-activated protein kinase (MAPK) pathway is a common target downstream of all ErbB receptors. Similarly, the phosphatidylinositol-3-kinase (PI-3K) pathway is directly or indirectly activated by most ErbBs. Several cytoplasmic docking proteins appear to be recruited by specific ErbB receptors and less exploited by others. These include the adaptors Crk, Nck, the phospholipase C gamma (PLCgamma), the intracellular tyrosine kinase Src, or the Cbl E3 ubiquitin protein ligase.

Related pathways:
- MAPK signaling pathway; Calcium signaling pathway; Cell cycle; mTOR signaling pathway
